CDP-diacylglycerol degradation in Methylobacterium haplocladii

Class: Phospholipid metabolism. Proteins placed by automatic annotation (unreviewed entries).

Sub-pathway: phosphatidate from CDP-diacylglycerol
Step 1 of 1: CDP-diacylglycerol diphosphatase (EC 3.6.1.26). Genes: cdh (MHA02_00700, A0A512IJ34)
  a CDP-1,2-diacyl-sn-glycerol + H2O = a 1,2-diacyl-sn-glycero-3-phosphate + CMP + 2 H(+) [RHEA:15221]
